Target: Calu
Organism: Mus musculus (translated from human by orthology)
Identifier: O35887
Protein name: Calumenin

Regulation collected from pathway and interaction resources:
Phosphorylation at Ser60 by Plk2 [PhosphoSite]; Plk3 [PhosphoSite]